# Methane metabolism - Sporomusa ovata
KEGG pathway sova00680
Organism: Sporomusa ovata (Prokaryotes > Bacteria > other Bacillota > Sporomusa)
Genes are placed on KEGG's reference pathway by orthology. The organism may not use every step.
Only part of this genome's gene assignments is listed here.
Class: Metabolism > Energy metabolism

Methane is metabolized principally by methanotrophs and methanogens in the global carbon cycle. Methanotrophs consume methane as the only source of carbon, while methanogens produce methane as a metabolic byproduct. Methylotrophs, which are microorganisms that can obtain energy for growth by oxidizing one-carbon compounds, such as methanol and methane, are situated between methanotrophs and methanogens. Methanogens can obtain energy for growth by converting a limited number of substrates to methane under anaerobic conditions. Three types of methanogenic pathways are known: CO2 to methane, methanol to methane, and acetate to methane. Methanogens use 2-mercaptoethanesulfonate (CoM; coenzyme M) as the terminal methyl carrier in methanogenesis and have four enzymes for CoM biosynthesis. Coenzyme B-Coenzyme M heterodisulfide reductase (Hdr), requiring for the final reaction steps of methanogenic pathway, is divided into two types: cytoplasmic HdrABC in most methanogens and membrane-bound HdrED in Methanosarcina species. In methanotrophs and methyltrophs methane is oxidized to form formaldehyde, which is at the diverging point for further oxidation to CO2 for energy source and assimilation for biosynthesis. There are three pathways that convert formaldehyde to C2 or C3 compounds: serine pathway, ribulose monophosphate pathway, and xylulose monophosphate pathway. The first two pathways are found in prokaryotes and the third is found in yeast. As a special case of methylotrophs, various amines can be used as carbon sources in trimethylamine metabolism.

## Serine biosynthesis, glycerate-3P => serine (module M00020, complete in this genome)
1) 3-Phospho-D-glycerate => 3-Phosphonooxypyruvate. 3-Phospho-D-glycerate + NAD+ <=> 3-Phosphonooxypyruvate + NADH + H+ (R01513, EC 1.1.1.95). Catalysed by D-3-phosphoglycerate dehydrogenase / 2-oxoglutarate reductase: serA (SOV_02550).
2) 3-Phosphonooxypyruvate => O-Phospho-L-serine. O-Phospho-L-serine + 2-Oxoglutarate <=> 3-Phosphonooxypyruvate + L-Glutamate (R04173, EC 2.6.1.52). Catalysed by phosphoserine aminotransferase: serC (SOV_48280).
3) O-Phospho-L-serine => L-Serine. O-Phospho-L-serine + H2O <=> L-Serine + Orthophosphate (R00582, EC 3.1.3.3). Catalysed by phosphoserine phosphatase: pspA (SOV_16430).

## Formaldehyde assimilation, ribulose monophosphate pathway (module M00345, partly present)
1) D-Ribulose 5-phosphate + Formaldehyde => D-arabino-Hex-3-ulose 6-phosphate. Reaction R05338.
2) D-arabino-Hex-3-ulose 6-phosphate => D-Fructose 6-phosphate. Reaction R05339.
3) D-Fructose 6-phosphate => D-Fructose 1,6-bisphosphate. ATP + D-Fructose 6-phosphate <=> ADP + D-Fructose 1,6-bisphosphate (R00756, EC 2.7.1.11). Catalysed by 6-phosphofructokinase 1: pfkA (SOV_07700); ATP-dependent phosphofructokinase / diphosphate-dependent phosphofructokinase: pfkA1 (SOV_03750), pfp (SOV_20010).
4) D-Fructose 1,6-bisphosphate <=> D-Glyceraldehyde 3-phosphate. D-Fructose 1,6-bisphosphate <=> Glycerone phosphate + D-Glyceraldehyde 3-phosphate (R01068, EC 4.1.2.13). Catalysed by fructose-bisphosphate aldolase, class II: kbaY (SOV_20910), fba (SOV_22310).

## Further reactions
- Glycine => L-Serine. 5,10-Methylenetetrahydrofolate + Glycine + H2O <=> Tetrahydrofolate + L-Serine (R00945, EC 2.1.2.1). Catalysed by glycine hydroxymethyltransferase: glyA (SOV_41600).
- 2-Phospho-D-glycerate <=> Phosphoenolpyruvate. 2-Phospho-D-glycerate <=> Phosphoenolpyruvate + H2O (R00658, EC 4.2.1.11). Catalysed by enolase 1/2/3: eno (SOV_39040).
- CO2 => Formylmethanofuran. Formylmethanofuran + 2 Oxidized ferredoxin + H2O <=> Methanofuran + 2 Reduced ferredoxin + CO2 + 2 H+ (R03015, EC 1.2.7.12). Catalysed by formylmethanofuran dehydrogenase subunit E: SOV_07090, SOV_25890, SOV_50180.
- Coenzyme M 7-mercaptoheptanoylthreonine-phosphate heterodisulfide => Coenzyme B + Coenzyme M. Coenzyme B + Coenzyme M + 2 Oxidized ferredoxin <=> Coenzyme M 7-mercaptoheptanoylthreonine-phosphate heterodisulfide + 2 Reduced ferredoxin + 2 H+ (R11931, EC 1.8.7.3). Catalysed by heterodisulfide reductase subunit B2: SOV_14320; heterodisulfide reductase subunit C2: SOV_14310.
- Coenzyme M 7-mercaptoheptanoylthreonine-phosphate heterodisulfide => Coenzyme B + Coenzyme M. Coenzyme M 7-mercaptoheptanoylthreonine-phosphate heterodisulfide + Dihydromethanophenazine <=> Coenzyme B + Coenzyme M + Methanophenazine (R04540, EC 1.8.98.1). Catalysed by heterodisulfide reductase subunit D: glpC (SOV_28470).
- Coenzyme M 7-mercaptoheptanoylthreonine-phosphate heterodisulfide => Coenzyme B + Coenzyme M. Coenzyme B + Coenzyme M + 2 Coenzyme F420 + 2 Reduced ferredoxin + 2 H+ <=> Coenzyme M 7-mercaptoheptanoylthreonine-phosphate heterodisulfide + 2 Reduced coenzyme F420 + 2 Oxidized ferredoxin (R11928, EC 1.8.98.4). Catalysed by heterodisulfide reductase subunit B2: SOV_14320; heterodisulfide reductase subunit C2: SOV_14310.
- Coenzyme M 7-mercaptoheptanoylthreonine-phosphate heterodisulfide => Coenzyme B + Coenzyme M. Coenzyme B + Coenzyme M + 2 Reduced ferredoxin + 2 H+ <=> Coenzyme M 7-mercaptoheptanoylthreonine-phosphate heterodisulfide + 2 Oxidized ferredoxin + 2 Hydrogen (R11943, EC 1.8.98.5). Catalysed by heterodisulfide reductase subunit B2: SOV_14320; heterodisulfide reductase subunit C2: SOV_14310; F420-non-reducing hydrogenase iron-sulfur subunit: SOV_14340.
- Coenzyme M 7-mercaptoheptanoylthreonine-phosphate heterodisulfide => Coenzyme B + Coenzyme M. Coenzyme B + Coenzyme M + 2 Reduced ferredoxin + 2 CO2 + 2 H+ <=> Coenzyme M 7-mercaptoheptanoylthreonine-phosphate heterodisulfide + 2 Oxidized ferredoxin + 2 Formate (R11944, EC 1.8.98.6). Catalysed by heterodisulfide reductase subunit B2: SOV_14320; heterodisulfide reductase subunit C2: SOV_14310; F420-non-reducing hydrogenase iron-sulfur subunit: SOV_14340.
- Acetate <=> Acetyl phosphate. ATP + Acetate <=> ADP + Acetyl phosphate (R00315, EC 2.7.2.1). Catalysed by acetate kinase: ackA (SOV_17600).
- Acetyl-CoA => 5-Methyl-5,6,7,8-tetrahydromethanopterin. Acetyl-CoA + 5,6,7,8-Tetrahydromethanopterin <=> CoA + 5-Methyl-5,6,7,8-tetrahydromethanopterin + CO (R09096). Catalysed by acetyl-CoA decarbonylase/synthase, CODH/ACS complex subunit delta: acsD (SOV_14290); acetyl-CoA decarbonylase/synthase, CODH/ACS complex subunit gamma: acsC (SOV_14260).
- (2R)-O-Phospho-3-sulfolactate => (2R)-3-Sulfolactate. (2R)-O-Phospho-3-sulfolactate + H2O <=> (2R)-3-Sulfolactate + Orthophosphate (R05789, EC 3.1.3.71). Catalysed by 2-phosphosulfolactate phosphatase: comB (SOV_20630).
- Methylamine => 2-(Methylthio)ethanesulfonate. Methylamine + Coenzyme M <=> Ammonia + 2-(Methylthio)ethanesulfonate (R09998, EC 2.1.1.248). Catalysed by methylamine---corrinoid protein Co-methyltransferase: SOV_01610.
- Dimethylamine => 2-(Methylthio)ethanesulfonate. Dimethylamine + Coenzyme M <=> 2-(Methylthio)ethanesulfonate + Methylamine (R09999, EC 2.1.1.247, 2.1.1.249). Catalysed by dimethylamine corrinoid protein: metH_5 (SOV_08160), metH_7 (SOV_32170), metH_14 (SOV_47180).
- Trimethylamine => 2-(Methylthio)ethanesulfonate. Trimethylamine + Coenzyme M <=> 2-(Methylthio)ethanesulfonate + Dimethylamine (R09124, EC 2.1.1.250). Catalysed by trimethylamine---corrinoid protein Co-methyltransferase: SOV_13190; trimethylamine corrinoid protein: metH_1 (SOV_01550), metH_2 (SOV_01580), metH_3 (SOV_01600), metH_15 (SOV_47240).
- D-Fructose 1,6-bisphosphate => D-Fructose 6-phosphate. D-Fructose 1,6-bisphosphate + H2O <=> D-Fructose 6-phosphate + Orthophosphate (R00762, EC 3.1.3.11). Catalysed by fructose-1,6-bisphosphatase II: glpX (SOV_02910).
- Methanol => 2-(Methylthio)ethanesulfonate. Methanol + Coenzyme M <=> 2-(Methylthio)ethanesulfonate + H2O (R09098, EC 2.1.1.90). Catalysed by methanol---5-hydroxybenzimidazolylcobamide Co-methyltransferase: SOV_37830.
- CO2 <=> CO. CO + H2O + 2 Oxidized ferredoxin <=> CO2 + 2 Reduced ferredoxin + 2 H+ (R07157, EC 1.2.7.4). Catalysed by anaerobic carbon-monoxide dehydrogenase catalytic subunit: SOV_14240, cooS2 (SOV_30560).
- CO => Acetyl-CoA. Acetyl-CoA + Tetrahydrosarcinapterin <=> CoA + 5-Methyl-H4SPT + CO (R10219). Catalysed by acetyl-CoA decarbonylase/synthase, CODH/ACS complex subunit delta: acsD; acetyl-CoA decarbonylase/synthase, CODH/ACS complex subunit gamma: acsC.
- L-Serine => 5,10-Methylenetetrahydromethanopterin. L-Serine + 5,6,7,8-Tetrahydromethanopterin <=> 5,10-Methylenetetrahydromethanopterin + Glycine + H2O (R09099, EC 2.1.2.1). Catalysed by glycine hydroxymethyltransferase: glyA.
- 2-Phospho-D-glycerate <=> 3-Phospho-D-glycerate (R01518, EC 5.4.2.12). Catalysed by 2,3-bisphosphoglycerate-independent phosphoglycerate mutase: gpmI_2 (SOV_39050).
- CO2 => Formate. Formate + NADP+ <=> CO2 + NADPH + H+ (R00134, EC 1.17.1.10). Catalysed by formate dehydrogenase (NADP+) alpha subunit: fdhF_1 (SOV_14460), SOV_46170.
- Formate => CO2. Formate + NAD+ <=> H+ + CO2 + NADH (R00519, EC 1.17.1.9). Catalysed by formate dehydrogenase major subunit: gltD (SOV_14390); formate dehydrogenase subunit gamma: SOV_39460.
- Formylmethanofuran => Formate. Formylmethanofuran + H2O <=> Formate + Methanofuran (R08060, EC 1.2.7.12). Catalysed by formylmethanofuran dehydrogenase subunit E: SOV_07090, SOV_25890, SOV_50180.
- Methylamine => N-Methyl-L-glutamate. Methylamine + L-Glutamate <=> Ammonia + N-Methyl-L-glutamate (R01586, EC 2.1.1.21). Catalysed by methylamine---glutamate N-methyltransferase subunit C: gltB_3 (SOV_43540).

## Modules complete in this genome
- Serine biosynthesis, glycerate-3P => serine (M00020)
